Polyketide sugar unit biosynthesis - Polynucleobacter ibericus
KEGG pathway piu00523
Organism: Polynucleobacter ibericus (Prokaryotes > Bacteria > Betaproteobacteria > Polynucleobacter)
Genes are placed on KEGG's reference pathway by orthology. The organism may not use every step.
Class: Metabolism > Metabolism of terpenoids and polyketides

dTDP-L-Rha biosynthesis, Glc-1P => dTDP-L-Rha (module M00793, complete in this genome)
1) D-Glucose 1-phosphate => dTDP-glucose. dTTP + D-Glucose 1-phosphate <=> Diphosphate + dTDP-glucose (R02328, EC 2.7.7.24). Catalysed by glucose-1-phosphate thymidylyltransferase: rfbA (AOC20_01350).
2) dTDP-glucose => dTDP-4-oxo-6-deoxy-D-glucose. dTDP-glucose <=> dTDP-4-oxo-6-deoxy-D-glucose + H2O (R06513, EC 4.2.1.46). Catalysed by dTDP-glucose 4,6-dehydratase: rfbB (AOC20_01340).
3) dTDP-4-oxo-6-deoxy-D-glucose <=> dTDP-4-dehydro-beta-L-rhamnose (R06514, EC 5.1.3.13). Catalysed by dTDP-4-dehydrorhamnose 3,5-epimerase: rfbC (AOC20_01355).
4) dTDP-4-dehydro-beta-L-rhamnose => dTDP-L-rhamnose. dTDP-L-rhamnose + NADP+ <=> dTDP-4-dehydro-beta-L-rhamnose + NADPH + H+ (R02777, EC 1.1.1.133). Catalysed by dTDP-4-dehydrorhamnose reductase: rfbD (AOC20_01345).

Modules complete in this genome
dTDP-L-Rha biosynthesis, Glc-1P => dTDP-L-Rha (M00793)
